A KEGG organism pathway
Organism: Ruania halotolerans (Prokaryotes > Bacteria > Actinomycetota > Ruania)
Genes are placed on KEGG's reference pathway by orthology. The organism may not use every step.

## Reactions
Isopenicillin N <=> Penicillin N (R04147, EC 5.1.1.17). Catalysed by isopenicillin-N epimerase: LQF10_18445.
Cephalosporin C => Deacetylcephalosporin C. Cephalosporin C + H2O <=> Deacetylcephalosporin C + Acetate (R03062, EC 3.1.1.41). Catalysed by cephalosporin-C deacetylase: LQF10_01425, LQF10_05800, LQF10_14750, LQF10_17860.
Penicillin => 6-Aminopenicillanate. Penicillin + H2O <=> Carboxylate + 6-Aminopenicillanate (R02170, EC 3.5.1.11). Catalysed by penicillin G amidase: LQF10_04120.

Name of this pathway: Penicillin and cephalosporin biosynthesis - Ruania halotolerans
KEGG pathway rhal00311
Class: Metabolism > Biosynthesis of other secondary metabolites

Penicillins (Penams) and cephalosporins (cephems) are beta-lactam antibiotics containing 6-aminopenicillanate (6-APA) and 7-aminocephalosporanate (7-ACA) nuclei, respectively. 6-APA and 7-ACA are key intermediates for a variety of semisynthetic penicillin and cephalosporin derivatives. Penicillins are produced only by fungi, while cephalosporins (including cephamycins) are produced by fungi and bacteria. Both antibiotics are synthesized from L-2-aminoadipate, L-cysteine and L-valine through a common pathway. It starts with the condensation of these three amino acids by the non-ribosomal peptide synthetase to form the tripeptide delta-(L-2-aminoadipyl)-L-cysteinyl-D-valine (ACV). The linear ACV tripeptide is then converted to bicyclic isopenicillin N by isopenicillin N synthase, in which the beta-lactam ring is formed. Isopenicillin N is the branch point of penicillin and cephalosporin pathways.
